Organism: Pseudomonas oryzae. Proteins placed by automatic annotation (unreviewed entries).

Member: D-alanine--D-alanine ligase (EC 6.3.2.4). Genes: ddl (SAMN05216221_0154, A0A1H1LG86)
  2 D-alanine + ATP = D-alanyl-D-alanine + ADP + phosphate + H(+) [RHEA:11224]
Member: UDP-N-acetylmuramate dehydrogenase (EC 1.3.1.98). Genes: murB (SAMN05216221_1898, A0A1H1SH24)
  UDP-N-acetyl-alpha-D-muramate + NADP(+) = UDP-N-acetyl-3-O-(1-carboxyvinyl)-alpha-D-glucosamine + NADPH + H(+) [RHEA:12248]
Member: glutamate racemase (EC 5.1.1.3). Genes: murI (SAMN05216221_4090, A0A1H1Z558)
  L-glutamate = D-glutamate [RHEA:12813]
Member: UDP-N-acetylmuramoyl-L-alanine--D-glutamate ligase (EC 6.3.2.9). Genes: murD (SAMN05216221_0150, A0A1H1LG23)
  UDP-N-acetyl-alpha-D-muramoyl-L-alanine + D-glutamate + ATP = UDP-N-acetyl-alpha-D-muramoyl-L-alanyl-D-glutamate + ADP + phosphate + H(+) [RHEA:16429]
Member: UDP-N-acetylglucosamine 1-carboxyvinyltransferase (EC 2.5.1.7). Genes: murA (SAMN05216221_0109, A0A1H1LE49)
  phosphoenolpyruvate + UDP-N-acetyl-alpha-D-glucosamine = UDP-N-acetyl-3-O-(1-carboxyvinyl)-alpha-D-glucosamine + phosphate [RHEA:18681]
Member: UDP-N-acetylmuramate--L-alanine ligase (EC 6.3.2.8). Genes: murC (SAMN05216221_0153, A0A1H1LG44)
  UDP-N-acetyl-alpha-D-muramate + L-alanine + ATP = UDP-N-acetyl-alpha-D-muramoyl-L-alanine + ADP + phosphate + H(+) [RHEA:23372]
Member: UDP-N-acetylmuramoyl-L-alanyl-D-glutamate--2,6-diaminopimelate ligase (EC 6.3.2.13). Genes: murE (SAMN05216221_0147, A0A1H1LFS9)
  UDP-N-acetyl-alpha-D-muramoyl-L-alanyl-D-glutamate + meso-2,6-diaminopimelate + ATP = UDP-N-acetyl-alpha-D-muramoyl-L-alanyl-gamma-D-glutamyl-meso-2,6-diaminopimelate + ADP + phosphate + H(+) [RHEA:23676]
Member: peptidoglycan glycosyltransferase (EC 2.4.99.28). Genes: ftsW (SAMN05216221_0151, A0A1H1LG60), mrdB (SAMN05216221_2775, A0A1H1VHQ2), SAMN05216221_2922 (A0A1H1VYV5), mtgA (SAMN05216221_3823, A0A1H1YJP0), SAMN05216221_4045 (A0A1H1Z2K5)
  [GlcNAc-(1->4)-Mur2Ac(oyl-L-Ala-gamma-D-Glu-L-Lys-D-Ala-D-Ala)](n)-di-trans,octa-cis-undecaprenyl diphosphate + beta-D-GlcNAc-(1->4)-Mur2Ac(oyl-L-Ala-gamma-D-Glu-L-Lys-D-Ala-D-Ala)-di-trans,octa-cis-undecaprenyl diphosphate = [GlcNAc-(1->4)-Mur2Ac(oyl-L-Ala-gamma-D-Glu-L-Lys-D-Ala-D-Ala)](n+1)-di-trans,octa-cis-undecaprenyl diphosphate + di-trans,octa-cis-undecaprenyl diphosphate + H(+) [RHEA:23708]
Member: UDP-N-acetylmuramoyl-tripeptide--D-alanyl-D-alanine ligase (EC 6.3.2.10). Genes: murF (SAMN05216221_0148, A0A1H1LFV0)
  D-alanyl-D-alanine + UDP-N-acetyl-alpha-D-muramoyl-L-alanyl-gamma-D-glutamyl-meso-2,6-diaminopimelate + ATP = UDP-N-acetyl-alpha-D-muramoyl-L-alanyl-gamma-D-glutamyl-meso-2,6-diaminopimeloyl-D-alanyl-D-alanine + ADP + phosphate + H(+) [RHEA:28374]
Member: phospho-N-acetylmuramoyl-pentapeptide-transferase (EC 2.7.8.13). Genes: mraY (SAMN05216221_0149, A0A1H1LGK2)
  UDP-N-acetyl-alpha-D-muramoyl-L-alanyl-gamma-D-glutamyl-meso-2,6-diaminopimeloyl-D-alanyl-D-alanine + di-trans,octa-cis-undecaprenyl phosphate = di-trans,octa-cis-undecaprenyl diphospho-N-acetyl-alpha-D-muramoyl-L-alanyl-D-glutamyl-meso-2,6-diaminopimeloyl-D-alanyl-D-alanine + UMP [RHEA:28386]
Member: undecaprenyldiphospho-muramoylpentapeptide beta-N-acetylglucosaminyltransferase (EC 2.4.1.227). Genes: murG (SAMN05216221_0152, A0A1H1LHL5)
  di-trans,octa-cis-undecaprenyl diphospho-N-acetyl-alpha-D-muramoyl-L-alanyl-D-glutamyl-meso-2,6-diaminopimeloyl-D-alanyl-D-alanine + UDP-N-acetyl-alpha-D-glucosamine = di-trans,octa-cis-undecaprenyl diphospho-[N-acetyl-alpha-D-glucosaminyl-(1->4)]-N-acetyl-alpha-D-muramoyl-L-alanyl-D-glutamyl-meso-2,6-diaminopimeloyl-D-alanyl-D-alanine + UDP + H(+) [RHEA:31227]
Other members. Genes: ftsI (SAMN05216221_0146, A0A1H1LFK9), SAMN05216221_1830 (A0A1H1SA74), SAMN05216221_1924 (A0A1H1SKM7), SAMN05216221_1956 (A0A1H1SQ27), SAMN05216221_2685 (A0A1H1V8X6), murJ (SAMN05216221_2724, A0A1H1VBR0), SAMN05216221_2772 (A0A1H1VHS0), mrdA (SAMN05216221_2776, A0A1H1VJ18)

Pathway: peptidoglycan biosynthesis (cell wall biogenesis) in Pseudomonas oryzae.
